Pathway: Biotin metabolism - Delftia acidovorans
KEGG pathway dac00780
Organism: Delftia acidovorans (Prokaryotes > Bacteria > Betaproteobacteria > Delftia)
The steps and any description are KEGG's general ones. This genome's genes are matched to them by orthology.
Class: Metabolism > Metabolism of cofactors and vitamins

Biotin biosynthesis, pimeloyl-ACP/CoA => biotin (module M00123, complete in this genome):
1. Pimeloyl-[acyl-carrier protein] => 8-Amino-7-oxononanoate. Pimeloyl-[acyl-carrier protein] + L-Alanine <=> 8-Amino-7-oxononanoate + Acyl-carrier protein + CO2 (R10124, EC 2.3.1.47). Catalysed by 8-amino-7-oxononanoate synthase: Daci_1832.
2. New starting compound: Pimeloyl-CoA => 8-Amino-7-oxononanoate. Pimeloyl-CoA + L-Alanine <=> 8-Amino-7-oxononanoate + CoA + CO2 (R03210, EC 2.3.1.47). Catalysed by 8-amino-7-oxononanoate synthase: Daci_1832.
3. 8-Amino-7-oxononanoate => 7,8-Diaminononanoate. S-Adenosyl-L-methionine + 8-Amino-7-oxononanoate <=> S-Adenosyl-4-methylthio-2-oxobutanoate + 7,8-Diaminononanoate (R03231, EC 2.6.1.62). Catalysed by adenosylmethionine---8-amino-7-oxononanoate aminotransferase: Daci_1834.
4. 7,8-Diaminononanoate => Dethiobiotin. ATP + 7,8-Diaminononanoate + CO2 <=> ADP + Orthophosphate + Dethiobiotin (R03182, EC 6.3.3.3). Catalysed by dethiobiotin synthetase: Daci_1833.
5. Dethiobiotin => Biotin. Dethiobiotin + Sulfur donor + 2 S-Adenosyl-L-methionine + 2 e- + 2 H+ <=> Biotin + 2 L-Methionine + 2 5'-Deoxyadenosine (R01078, EC 2.8.1.6). Catalysed by biotin synthase: Daci_3779.

Pimeloyl-ACP biosynthesis, BioC-BioH pathway, malonyl-ACP => pimeloyl-ACP (module M00572, partly present):
1. Malonyl-[acyl-carrier protein] => Malonyl-[acp] methyl ester. S-Adenosyl-L-methionine + Malonyl-[acyl-carrier protein] <=> S-Adenosyl-L-homocysteine + Malonyl-[acp] methyl ester (R09543, EC 2.1.1.197). Catalysed by malonyl-CoA O-methyltransferase: Daci_1672.
2. Malonyl-[acp] methyl ester => 3-Ketoglutaryl-[acp] methyl ester. Malonyl-[acp] methyl ester + Malonyl-[acyl-carrier protein] <=> 3-Ketoglutaryl-[acp] methyl ester + CO2 + Acyl-carrier protein (R10115, EC 2.3.1.179, 2.3.1.41). Catalysed by 3-oxoacyl-[acyl-carrier-protein] synthase I: Daci_1274; 3-oxoacyl-[acyl-carrier-protein] synthase II: Daci_5268, Daci_5677.
3. 3-Ketoglutaryl-[acp] methyl ester => 3-Hydroxyglutaryl-[acp] methyl ester. 3-Ketoglutaryl-[acp] methyl ester + NADPH + H+ <=> 3-Hydroxyglutaryl-[acp] methyl ester + NADP+ (R10116, EC 1.1.1.100). Catalysed by 3-oxoacyl-[acyl-carrier protein] reductase: Daci_2090, Daci_2285, Daci_4525, Daci_4884, Daci_5270, Daci_5391, Daci_5564.
4. 3-Hydroxyglutaryl-[acp] methyl ester => Enoylglutaryl-[acp] methyl ester. 3-Hydroxyglutaryl-[acp] methyl ester <=> Enoylglutaryl-[acp] methyl ester + H2O (R10117, EC 4.2.1.59). Catalysed by 3-hydroxyacyl-[acyl-carrier-protein] dehydratase: Daci_4937.
5. Enoylglutaryl-[acp] methyl ester => Glutaryl-[acp] methyl ester. Enoylglutaryl-[acp] methyl ester + NADPH + H+ <=> Glutaryl-[acp] methyl ester + NADP+ (R10118, EC 1.3.1.10). Catalysed by enoyl-[acyl-carrier protein] reductase I: Daci_0762, Daci_2972.
6. Glutaryl-[acp] methyl ester => 3-Ketopimeloyl-[acp] methyl ester. Glutaryl-[acp] methyl ester + Malonyl-[acyl-carrier protein] <=> 3-Ketopimeloyl-[acp] methyl ester + CO2 + Acyl-carrier protein (R10119, EC 2.3.1.179, 2.3.1.41). Catalysed by 3-oxoacyl-[acyl-carrier-protein] synthase I: Daci_1274; 3-oxoacyl-[acyl-carrier-protein] synthase II: Daci_5268, Daci_5677.
7. 3-Ketopimeloyl-[acp] methyl ester => 3-Hydroxypimeloyl-[acp] methyl ester. 3-Ketopimeloyl-[acp] methyl ester + NADPH + H+ <=> 3-Hydroxypimeloyl-[acp] methyl ester + NADP+ (R10120, EC 1.1.1.100). Catalysed by 3-oxoacyl-[acyl-carrier protein] reductase: Daci_2090, Daci_2285, Daci_4525, Daci_4884, Daci_5270, Daci_5391, Daci_5564.
8. 3-Hydroxypimeloyl-[acp] methyl ester => Enoylpimeloyl-[acp] methyl ester. 3-Hydroxypimeloyl-[acp] methyl ester <=> Enoylpimeloyl-[acp] methyl ester + H2O (R10121, EC 4.2.1.59). Catalysed by 3-hydroxyacyl-[acyl-carrier-protein] dehydratase: Daci_4937.
9. Enoylpimeloyl-[acp] methyl ester => Pimeloyl-[acyl-carrier protein] methyl ester. Enoylpimeloyl-[acp] methyl ester + NADPH + H+ <=> Pimeloyl-[acyl-carrier protein] methyl ester + NADP+ (R10122, EC 1.3.1.10). Catalysed by enoyl-[acyl-carrier protein] reductase I: Daci_0762, Daci_2972.
10. Pimeloyl-[acyl-carrier protein] methyl ester => Pimeloyl-[acyl-carrier protein]. Reaction R09725. No gene is listed for this step.

Further reactions:
- 8-Amino-7-(carboxyamino)nonanoate => Dethiobiotin. 8-Amino-7-(carboxyamino)nonanoate + ATP <=> Dethiobiotin + ADP + Orthophosphate (R12934, EC 6.3.3.3). Catalysed by dethiobiotin synthetase: Daci_1833.
- Biotin => Biotinyl-5'-AMP. ATP + Biotin <=> Diphosphate + Biotinyl-5'-AMP (R01074, EC 6.3.4.15). Catalysed by BirA family transcriptional regulator, biotin operon repressor / biotin---[acetyl-CoA-carboxylase] ligase: Daci_0882.
- Biotinyl-5'-AMP => Holo-[carboxylase]. Biotinyl-5'-AMP + Apo-[carboxylase] <=> AMP + Holo-[carboxylase] (R05145, EC 6.3.4.15). Catalysed by BirA family transcriptional regulator, biotin operon repressor / biotin---[acetyl-CoA-carboxylase] ligase: Daci_0882.

Modules complete in this genome:
- Biotin biosynthesis, pimeloyl-ACP/CoA => biotin (M00123)
